Tetrahydrofolate interconversion in Rugamonas rubra

Class: One-carbon metabolism. Proteins placed by automatic annotation (unreviewed entries).

Member: glycine hydroxymethyltransferase (EC 2.1.2.1). Genes: glyA (SAMN02982985_02816, A0A1I4NBB2)
  (6R)-5,10-methylene-5,6,7,8-tetrahydrofolate + glycine + H2O = (6S)-5,6,7,8-tetrahydrofolate + L-serine [RHEA:15481]
Member: methylenetetrahydrofolate reductase (NADH) (EC 1.5.1.54); methylenetetrahydrofolate reductase [NAD(P)H] (EC 1.5.1.20). Genes: SAMN02982985_01288 (A0A1I4K555)
  (6S)-5-methyl-5,6,7,8-tetrahydrofolate + NAD(+) = (6R)-5,10-methylene-5,6,7,8-tetrahydrofolate + NADH + H(+) [RHEA:19821]
Member: methenyltetrahydrofolate cyclohydrolase (EC 3.5.4.9); methylenetetrahydrofolate dehydrogenase (NADP(+)) (EC 1.5.1.5). Genes: folD (SAMN02982985_01143, A0A1I4JQX3)
  (6R)-5,10-methenyltetrahydrofolate + H2O = (6R)-10-formyltetrahydrofolate + H(+) [RHEA:23700]
  (6R)-5,10-methylene-5,6,7,8-tetrahydrofolate + NADP(+) = (6R)-5,10-methenyltetrahydrofolate + NADPH [RHEA:22812]
